L-histidine biosynthesis in Caldichromatium japonicum

Class: Amino-acid biosynthesis. Proteins placed by automatic annotation (unreviewed entries).

Sub-pathway: L-histidine from 5-phospho-alpha-D-ribose 1-diphosphate
Step 1 of 9: ATP phosphoribosyltransferase (EC 2.4.2.17). Genes: hisG (GWK36_01925, A0A6G7VAI7)
  1-(5-phospho-beta-D-ribosyl)-ATP + diphosphate = 5-phospho-alpha-D-ribose 1-diphosphate + ATP [RHEA:18473]
Step 2 of 9: phosphoribosyl-ATP diphosphatase (EC 3.6.1.31). Genes: hisE (GWK36_07650, A0A6G7VD99)
  1-(5-phospho-beta-D-ribosyl)-ATP + H2O = 1-(5-phospho-beta-D-ribosyl)-5'-AMP + diphosphate + H(+) [RHEA:22828]
Step 3 of 9: phosphoribosyl-AMP cyclohydrolase (EC 3.5.4.19); phosphoribosyl-ATP diphosphatase (EC 3.6.1.31). Genes: hisI (GWK36_07655, A0A6G7VCY4)
  1-(5-phospho-beta-D-ribosyl)-5'-AMP + H2O = 1-(5-phospho-beta-D-ribosyl)-5-[(5-phospho-beta-D-ribosylamino)methylideneamino]imidazole-4-carboxamide [RHEA:20049]
  1-(5-phospho-beta-D-ribosyl)-ATP + H2O = 1-(5-phospho-beta-D-ribosyl)-5'-AMP + diphosphate + H(+) [RHEA:22828]
Step 4 of 9: 1-(5-phosphoribosyl)-5-[(5-phosphoribosylamino)methylideneamino]imidazole-4-carboxamide isomerase (EC 5.3.1.16). Genes: hisA (GWK36_07660, A0A6G7VD53)
  1-(5-phospho-beta-D-ribosyl)-5-[(5-phospho-beta-D-ribosylamino)methylideneamino]imidazole-4-carboxamide = 5-[(5-phospho-1-deoxy-D-ribulos-1-ylimino)methylamino]-1-(5-phospho-beta-D-ribosyl)imidazole-4-carboxamide [RHEA:15469]
Step 5 of 9: imidazole glycerol-phosphate synthase (EC 4.3.2.10); glutaminase (EC 3.5.1.2). Genes: hisF (GWK36_11175, A0A6G7VF00)
  5-[(5-phospho-1-deoxy-D-ribulos-1-ylimino)methylamino]-1-(5-phospho-beta-D-ribosyl)imidazole-4-carboxamide + L-glutamine = D-erythro-1-(imidazol-4-yl)glycerol 3-phosphate + 5-amino-1-(5-phospho-beta-D-ribosyl)imidazole-4-carboxamide + L-glutamate + H(+) [RHEA:24793]
  L-glutamine + H2O = L-glutamate + NH4(+) [RHEA:15889]
Step 6 of 9: imidazoleglycerol-phosphate dehydratase (EC 4.2.1.19). Genes: hisB (GWK36_07665, A0A6G7VCT2)
  D-erythro-1-(imidazol-4-yl)glycerol 3-phosphate = 3-(imidazol-4-yl)-2-oxopropyl phosphate + H2O [RHEA:11040]
Step 7 of 9: histidinol-phosphate transaminase (EC 2.6.1.9). Genes: hisC (GWK36_01940, A0A6G7VAF9), hisC (GWK36_08115, A0A6G7VDC1)
  L-histidinol phosphate + 2-oxoglutarate = 3-(imidazol-4-yl)-2-oxopropyl phosphate + L-glutamate [RHEA:23744]
Step 9 of 9: histidinol dehydrogenase (EC 1.1.1.23). Genes: hisD (GWK36_01935, A0A6G7VA70)
  L-histidinol + 2 NAD(+) + H2O = L-histidine + 2 NADH + 3 H(+) [RHEA:20641]

Not placed at a step:
Other members. Genes: hisZ (GWK36_09670, A0A6G7VEB8)
